Vibrio cholerae MO10
====================

Carbohydrate-active enzymes of this genome, by CAZy family (locus or protein name [GenBank protein]).
Taxonomy ID: 345072
Lineage: cellular organisms; Bacteria; Pseudomonadati; Pseudomonadota; Gammaproteobacteria; Vibrionales; Vibrionaceae; Vibrio; Vibrio cholerae
Glycoside Hydrolases (GH) in 36 proteins; GlycosylTransferases (GT) in 26 proteins; Carbohydrate Esterases (CE) in 4 proteins; Auxiliary Activitys (AA) in 2 proteins; Carbohydrate-Binding Modules (CBM) in 17 proteins

GH1
  H6M50_08015 [QNE69606.1]
GH2
  H6M50_04215 [QNE71462.1]
GH3
  H6M50_12195 (NagZ) [QNE70385.1]
GH4
  H6M50_09410 [QNE69871.1]
GH9
  H6M50_13020 [QNE70532.1]
GH13
  H6M50_11170 (TreC) [QNE70194.1]
  H6M50_14255 [QNE72644.1]
  H6M50_16530 [QNE72186.1]
GH18+CBM5
  H6M50_15545 [QNE72890.1]
  H6M50_10410 [QNE72132.1]
GH19+CBM5
  H6M50_11830 [QNE70318.1]
GH20
  H6M50_04745 [QNE71561.1]
  H6M50_13030 [QNE70534.1]
GH23
  H6M50_12160 (SltY) [QNE70378.1]
  H6M50_13830 (MltC) [QNE70678.1]
  H6M50_11370 (MltF) [QNE70232.1]
GH23+CBM50+CBM50+CBM50
  H6M50_04655 [QNE71544.1]
GH24
  H6M50_05045 [QNE71620.1]
GH32
  H6M50_18215 [QNE72475.1]
GH36
  H6M50_07370 (fragment) [QNE72103.1]
  H6M50_07375 (fragment) [QNE69485.1]
GH73
  H6M50_04870 (FlgJ) [QNE71586.1]
GH77
  H6M50_15485 (MalQ) [QNE72879.1]
GH94
  H6M50_13035 [QNE70535.1]
GH102
  H6M50_04305 (MltA) [QNE71479.1]
GH103
  H6M50_06270 [QNE71833.1]
GH186
  H6M50_09390 [QNE69867.1]
GHnc
  H6M50_12370 [QNE70416.1]
  H6M50_08750 [QNE69745.1]
  H6M50_16545 [QNE72189.1]
  H6M50_05975 (MltG) [QNE71779.1]
  H6M50_10985 [QNE70165.1]
GT1
  H6M50_03495 [QNE71330.1]
GT2
  H6M50_00935 [QNE70881.1]
  H6M50_00770 [QNE70849.1]
  H6M50_00765 [QNE70848.1]
  H6M50_09395 (MdoH) [QNE69868.1]
GT4
  H6M50_11115 [QNE70187.1]
  H6M50_00750 [QNE70845.1]
  H6M50_11090 [QNE72140.1]
GT4+CE4
  H6M50_00865 [QNE70867.1]
GT5
  H6M50_07195 (GlgA) [QNE72004.1]
GT9
  H6M50_00880 (WaaF) [QNE70870.1]
  H6M50_00940 [QNE70882.1]
  H6M50_00930 [QNE70880.1]
GT19
  H6M50_04610 (LpxB) [QNE71535.1]
GT26
  H6M50_11080 [QNE70182.1]
GT28
  H6M50_03905 (MurG) [QNE71406.1]
GT30
  H6M50_00895 (WaaA) [QNE70873.1]
GT32
  H6M50_00890 [QNE70872.1]
GT35
  H6M50_15480 [QNE72878.1]
GT51
  H6M50_02760 [QNE71198.1]
  H6M50_13085 (MrcB) [QNE70545.1]
GT119
  H6M50_03900 (FtsW) [QNE71405.1]
  H6M50_10980 (MrdB) [QNE70164.1]
GT121
  H6M50_00875 [QNE70869.1]
GTnc
  H6M50_00785 [QNE70852.1]
  H6M50_00885 (fragment) [QNE70871.1]
CE4+CBM12+CBM12
  H6M50_09430 (CoD) [QNE69875.1]
CE9
  H6M50_10775 (NagA) [QNE70123.1]
CE11
  H6M50_03930 (LpxC) [QNE71411.1]
AA10+CBM5
  H6M50_16040 [QNE72979.1]
AA10+CBM73
  H6M50_18920 (GbpA) [QNE72607.1]
CBM5+CBM73+GH18
  H6M50_06285 [QNE71836.1]
CBM5+GH18
  H6M50_18410 [QNE72512.1]
CBM48+GH13
  H6M50_15490 (GlgB) [QNE72880.1]
  H6M50_15035 (GlgX) [QNE72792.1]
CBM50
  H6M50_15675 [QNE72914.1]
  H6M50_13425 (NlpD) [QNE70603.1]
  H6M50_15765 [QNE72932.1]
  H6M50_01635 [QNE71002.1]
CBM50+CBM50+CBM50
  H6M50_00260 [QNE70769.1]